Pathway: Amino sugar and nucleotide sugar metabolism - Staphylococcus lloydii
KEGG pathway sllo00520
Organism: Staphylococcus lloydii (Prokaryotes > Bacteria > Bacilli > Staphylococcus)
Genes are placed on KEGG's reference pathway by orthology. The organism may not use every step.
Class: Metabolism > Glycan biosynthesis and metabolism

UDP-MurNAc biosynthesis, Fru-6P => UDP-MurNAc (module M00995, complete in this genome)
1) D-Fructose 6-phosphate => D-Glucosamine 6-phosphate. L-Glutamine + D-Fructose 6-phosphate <=> L-Glutamate + D-Glucosamine 6-phosphate (R00768, EC 2.6.1.16). Catalysed by glutamine---fructose-6-phosphate transaminase (isomerizing): glmS (ISP08_03865).
2) D-Glucosamine 6-phosphate <=> alpha-D-Glucosamine 1-phosphate. alpha-D-Glucosamine 1-phosphate <=> D-Glucosamine 6-phosphate (R02060, EC 5.4.2.10). Catalysed by phosphoglucosamine mutase: ISP08_03840.
3) alpha-D-Glucosamine 1-phosphate => N-Acetyl-alpha-D-glucosamine 1-phosphate. Acetyl-CoA + alpha-D-Glucosamine 1-phosphate <=> CoA + N-Acetyl-alpha-D-glucosamine 1-phosphate (R05332, EC 2.3.1.157). Catalysed by bifunctional UDP-N-acetylglucosamine pyrophosphorylase / glucosamine-1-phosphate N-acetyltransferase: glmU (ISP08_11440).
4) N-Acetyl-alpha-D-glucosamine 1-phosphate => UDP-N-acetyl-alpha-D-glucosamine. UTP + N-Acetyl-alpha-D-glucosamine 1-phosphate <=> Diphosphate + UDP-N-acetyl-alpha-D-glucosamine (R00416, EC 2.7.7.23). Catalysed by bifunctional UDP-N-acetylglucosamine pyrophosphorylase / glucosamine-1-phosphate N-acetyltransferase: glmU.
5) UDP-N-acetyl-alpha-D-glucosamine => UDP-N-acetyl-3-(1-carboxyvinyl)-D-glucosamine. Phosphoenolpyruvate + UDP-N-acetyl-alpha-D-glucosamine <=> UDP-N-acetyl-3-(1-carboxyvinyl)-D-glucosamine + Orthophosphate (R00660, EC 2.5.1.7). Catalysed by UDP-N-acetylglucosamine 1-carboxyvinyltransferase: ISP08_04015, murA (ISP08_04135).
6) UDP-N-acetyl-3-(1-carboxyvinyl)-D-glucosamine => UDP-N-acetylmuramate. UDP-N-acetylmuramate + NAD+ <=> UDP-N-acetyl-3-(1-carboxyvinyl)-D-glucosamine + NADH + H+ (R03191, EC 1.3.1.98). Catalysed by UDP-N-acetylmuramate dehydrogenase: ISP08_10085. Alternatively: UDP-N-acetylmuramate + NADP+ <=> UDP-N-acetyl-3-(1-carboxyvinyl)-D-glucosamine + NADPH + H+ (R03192, EC 1.3.1.98). Catalysed by UDP-N-acetylmuramate dehydrogenase: ISP08_10085.

UDP-Glc biosynthesis, Glc => UDP-Glc (module M00549, complete in this genome)
1) alpha-D-Glucose => alpha-D-Glucose 6-phosphate. ATP + alpha-D-Glucose <=> ADP + alpha-D-Glucose 6-phosphate (R01786, EC 2.7.1.2). Catalysed by glucokinase: ISP08_06495.
2) alpha-D-Glucose 6-phosphate <=> D-Glucose 1-phosphate. D-Glucose 1-phosphate <=> alpha-D-Glucose 6-phosphate (R00959, EC 5.4.2.2). Catalysed by phosphoglucomutase: ISP08_08730.
3) D-Glucose 1-phosphate <=> UDP-glucose. UTP + D-Glucose 1-phosphate <=> Diphosphate + UDP-glucose (R00289, EC 2.7.7.9). Catalysed by UTP--glucose-1-phosphate uridylyltransferase: galU (ISP08_10255).

UDP-Gal biosynthesis, Gal => UDP-Gal (module M00554, complete in this genome)
1) alpha-D-Galactose => alpha-D-Galactose 1-phosphate. ATP + alpha-D-Galactose <=> ADP + alpha-D-Galactose 1-phosphate (R01092, EC 2.7.1.6). Catalysed by galactokinase: ISP08_03335.
2) alpha-D-Galactose 1-phosphate <=> UDP-alpha-D-galactose. UDP-glucose + alpha-D-Galactose 1-phosphate <=> D-Glucose 1-phosphate + UDP-alpha-D-galactose (R00955, EC 2.7.7.12). Catalysed by UDPglucose--hexose-1-phosphate uridylyltransferase: galT (ISP08_03345).

Further reactions
  D-Fructose 6-phosphate <=> D-Mannose 6-phosphate. D-Mannose 6-phosphate <=> D-Fructose 6-phosphate (R00772, EC 5.3.1.8). Catalysed by mannose-6-phosphate isomerase: manA (ISP08_02035), ISP08_03910.
  UDP-glucuronate <=> UDP-D-galacturonate (R01385, EC 5.1.3.6). Catalysed by UDP-glucuronate 4-epimerase: ISP08_05295.
  UDP-glucose <=> UDP-alpha-D-galactose (R00291, EC 5.1.3.2). Catalysed by UDP-glucose 4-epimerase: ISP08_00575, galE (ISP08_03340).
  D-Glucosamine 6-phosphate => D-Fructose 6-phosphate. D-Glucosamine 6-phosphate + H2O <=> D-Fructose 6-phosphate + Ammonia (R00765, EC 3.5.99.6). Catalysed by glucosamine-6-phosphate deaminase: nagB (ISP08_02385).
  UDP-N-acetyl-alpha-D-glucosamine <=> UDP-N-acetyl-D-mannosamine (R00420, EC 5.1.3.14). Catalysed by UDP-N-acetylglucosamine 2-epimerase (non-hydrolysing): wecB (ISP08_04080).
  N-Acetyl-D-mannosamine 6-phosphate <=> N-Acetyl-D-glucosamine 6-phosphate. N-Acetyl-D-glucosamine 6-phosphate <=> N-Acetyl-D-mannosamine 6-phosphate (R02087, EC 5.1.3.9). Catalysed by N-acylglucosamine-6-phosphate 2-epimerase: ISP08_02370.
  N-Acetyl-D-glucosamine 6-phosphate => D-Glucosamine 6-phosphate. N-Acetyl-D-glucosamine 6-phosphate + H2O <=> D-Glucosamine 6-phosphate + Acetate (R02059, EC 3.5.1.25). Catalysed by N-acetylglucosamine-6-phosphate deacetylase: nagA (ISP08_01150).
  N-Acetyl-D-glucosamine => N-Acetyl-D-glucosamine 6-phosphate. Protein N(pi)-phospho-L-histidine + N-Acetyl-D-glucosamine <=> Protein histidine + N-Acetyl-D-glucosamine 6-phosphate (R05199, EC 2.7.1.193). Catalysed by sugar PTS system EIIA component: ISP08_07035; N-acetylglucosamine PTS system EIICBA or EIICB component: ISP08_05640.
  N-Acetylmuramic acid 6-phosphate <=> N-Acetyl-D-glucosamine 6-phosphate. (R)-Lactate + N-Acetyl-D-glucosamine 6-phosphate <=> N-Acetylmuramic acid 6-phosphate + H2O (R08555, EC 4.2.1.126). Catalysed by N-acetylmuramic acid 6-phosphate etherase: murQ (ISP08_03200).
  N-Acetylmuramate => N-Acetylmuramic acid 6-phosphate. N-Acetylmuramate + Protein N(pi)-phospho-L-histidine <=> N-Acetylmuramic acid 6-phosphate + Protein histidine (R08559, EC 2.7.1.192). Catalysed by sugar PTS system EIIA component: ISP08_07035.
  alpha-D-Glucose 6-phosphate <=> beta-D-Fructose 6-phosphate (R02740, EC 5.3.1.9). Catalysed by glucose-6-phosphate isomerase: ISP08_09115.
  alpha-D-Glucose 6-phosphate <=> D-Fructose 6-phosphate (R13199, EC 5.3.1.9). Catalysed by glucose-6-phosphate isomerase: ISP08_09115.
  D-Fructose => D-Fructose 6-phosphate. ATP + D-Fructose <=> ADP + D-Fructose 6-phosphate (R00760, EC 2.7.1.4). Catalysed by fructokinase: ISP08_04420.
  D-Glucose => alpha-D-Glucose 6-phosphate. Protein N(pi)-phospho-L-histidine + D-Glucose <=> Protein histidine + alpha-D-Glucose 6-phosphate (R02738, EC 2.7.1.199). Catalysed by sugar PTS system EIIA component: ISP08_07035; maltose/glucose PTS system EIICB component: ISP08_02380; glucose PTS system EIICBA or EIICB component: ISP08_02285.

Modules complete in this genome
  UDP-Glc biosynthesis, Glc => UDP-Glc (M00549)
  UDP-Gal biosynthesis, Gal => UDP-Gal (M00554)
  UDP-GlcNAc biosynthesis, prokaryotes, Fru-6P => UDP-GlcNAc (M00909)
  UDP-MurNAc biosynthesis, Fru-6P => UDP-MurNAc (M00995)
